AGORA2 uncultured Clostridium sp ERR1022467: Propanoate metabolism
Organism: uncultured Clostridium sp ERR1022467
4 reactions and 11 genes.

reaction | equation | compartment | EC | gene rule | PMID
AACOAT: Acetoacetyl Coenzyme A:Acetate Coa-Transferase | Acetoacetate + ATP + CoA -> Acetoacetyl-CoA + AMP + Diphosphate | cytosol | 6.2.1.16 | uncultured_Clostridium_sp_ERR1022467.RAST.CDS.5487 or uncultured_Clostridium_sp_ERR1022467.RAST.CDS.4192 or uncultured_Clostridium_sp_ERR1022467.RAST.CDS.8187 | -
OBTFL: 2-Oxobutanoate formate lyase | 2-Oxobutanoate + CoA -> Formate + Propanoyl-CoA | cytosol | 2.3.1.54 | uncultured_Clostridium_sp_ERR1022467.RAST.CDS.4603 or uncultured_Clostridium_sp_ERR1022467.RAST.CDS.551 or uncultured_Clostridium_sp_ERR1022467.RAST.CDS.8051 or uncultured_Clostridium_sp_ERR1022467.RAST.CDS.531 or uncultured_Clostridium_sp_ERR1022467.RAST.CDS.6180 | -
PPCOAC: Propionyl-CoA carboxylase | ATP + Bicarbonate + Propanoyl-CoA -> ADP + H+ + (S)-methylmalonyl-CoA(5-) + phosphate | cytosol | 6.4.1.3 | uncultured_Clostridium_sp_ERR1022467.RAST.CDS.2385 | -
PTA2: Phosphate acetyltransferase | phosphate + Propanoyl-CoA -> CoA + Propanoyl phosphate | cytosol | 2.3.1.8 | uncultured_Clostridium_sp_ERR1022467.RAST.CDS.7938 or uncultured_Clostridium_sp_ERR1022467.RAST.CDS.1704 | -